Tricarboxylic acid cycle in Larkinella knui

Class: Carbohydrate metabolism. Proteins placed by automatic annotation (unreviewed entries).

Sub-pathway: (S)-malate from fumarate
Step 1 of 1: fumarate hydratase (EC 4.2.1.2). Genes: fumC (EHT87_08245, A0A3P1CYR8)
  (S)-malate = fumarate + H2O [RHEA:12460]

Sub-pathway: oxaloacetate from (S)-malate (quinone route)
Step 1 of 1: malate dehydrogenase (quinone) (EC 1.1.5.4). Genes: mqo (EHT87_03405, A0A3P1CWU9)
  (S)-malate + a quinone = a quinol + oxaloacetate [RHEA:46012]

Sub-pathway: isocitrate from oxaloacetate
Step 1 of 2: citrate synthase (unknown stereospecificity) (EC 2.3.3.16); citrate (Si)-synthase (EC 2.3.3.1). Genes: EHT87_10455 (A0A3P1CNT0)
  oxaloacetate + acetyl-CoA + H2O = citrate + CoA + H(+) [RHEA:16845]
Step 2 of 2: aconitate hydratase (EC 4.2.1.3). Genes: EHT87_05590 (A0A3P1CWT1)
  citrate = D-threo-isocitrate [RHEA:10336]

Sub-pathway: succinate from succinyl-CoA (ligase route)
Step 1 of 1: succinate--CoA ligase (ADP-forming) (EC 6.2.1.5); succinate--CoA ligase (GDP-forming) (EC 6.2.1.4). Genes: sucD (EHT87_24805, A0A3P1CEC3), sucC (EHT87_01445, A0A3P1CUP8)
  succinate + ATP + CoA = succinyl-CoA + ADP + phosphate [RHEA:17661]
  GTP + succinate + CoA = succinyl-CoA + GDP + phosphate [RHEA:22120]
